Organism: Duganella sacchari. Proteins placed by automatic annotation (unreviewed entries).

Member: anhydro-N-acetylmuramic acid kinase (EC 2.7.1.170). Genes: anmK (SAMN05192549_11547, A0A1M7R9J4)
  1,6-anhydro-N-acetyl-beta-muramate + ATP + H2O = N-acetyl-D-muramate 6-phosphate + ADP + H(+) [RHEA:24952]
Member: N-acetylmuramic acid 6-phosphate etherase (EC 4.2.1.126). Genes: murQ (SAMN05192549_103256, A0A1M7MNT0)
  N-acetyl-D-muramate 6-phosphate + H2O = N-acetyl-D-glucosamine 6-phosphate + (R)-lactate [RHEA:26410]

Pathway: 1,6-anhydro-N-acetylmuramate degradation (amino-sugar metabolism) in Duganella sacchari.
